A KEGG organism pathway
Organism: Vagococcus teuberi (Prokaryotes > Bacteria > Bacilli > Vagococcus)
Projected from a reference pathway through KEGG orthologs, so not all of it need apply to this organism.

[Reactions]
- Glutaryl-CoA => Crotonoyl-CoA. Glutaryl-CoA + Electron-transferring flavoprotein <=> Crotonoyl-CoA + Reduced electron-transferring flavoprotein + CO2 (R02488, EC 1.3.8.6). Catalysed by glutaryl-CoA dehydrogenase: BHY08_08285.
- Enzyme N6-(dihydrolipoyl)lysine => Enzyme N6-(lipoyl)lysine. Enzyme N6-(dihydrolipoyl)lysine + NAD+ <=> Enzyme N6-(lipoyl)lysine + NADH + H+ (R07618, EC 1.8.1.4). Catalysed by dihydrolipoyl dehydrogenase: BHY08_04490, BHY08_08220.
- 4-Trimethylammoniobutanal => 4-Trimethylammoniobutanoate. 4-Trimethylammoniobutanal + NAD+ + H2O <=> 4-Trimethylammoniobutanoate + NADH + H+ (R03283, EC 1.2.1.3). Catalysed by aldehyde dehydrogenase (NAD+): BHY08_01060, BHY08_03710.

This pathway is Lysine degradation - Vagococcus teuberi.
KEGG pathway vte00310
Class: Metabolism > Amino acid metabolism
